A KEGG organism pathway
Organism: Legionella longbeachae (Prokaryotes > Bacteria > other Gammaproteobacteria > Legionella)
Genes are placed on KEGG's reference pathway by orthology. The organism may not use every step.

## Genes
LLO_0129: putative outer membrane efflux protein [K12340]
tolC (LLO_0806): putative outer membrane protein TolC [K12340]
lspD (LLO_1186): type II protein secretion LspD [K02453]
lspF (LLO_1449): type II secretory pathway protein LspF [K02455]
LLO_0380: Homologous to type II secretory pathway protein LspG [K02456]
lspG (LLO_1448): type II secretory pathway protein LspG [K02456]
lspH (LLO_1447): type II secretory pathway protein LspH [K02457]
lspI (LLO_1446): type II secretory pathway protein LspI [K02458]
lspJ (LLO_1445): type II secretory pathway protein LspJ [K02459]
lspK (LLO_1444): type II secretory pathway protein LspK [K02460]
LLO_1274: putative general secretion pathway protein L [K02461]
LLO_1273: putative general secretion pathway protein [K02462]
lspE (LLO_1185): type II protein secretion ATPase LspE [K02454; EC 7.4.2.8]
secD (LLO_0932): putative protein-export membrane protein SecD [K03072]
secF (LLO_0933): putative protein-export membrane protein SecF [K03074]
secE (LLO_0473): Preprotein translocase secE subunit [K03073]
secG (LLO_0276): Protein-export membrane protein secG (Preprotein translocase subunit) [K03075]
secY (LLO_0506): preprotein translocase, SecY subunit [K03076]
yajC (LLO_0931): SecYEG protein translocase auxillary subunit [K03210]
yidC (LLO_3448): cytoplasmic insertase into membrane protein, Sec system [K03217]
secA (LLO_1739): Preprotein translocase, secretion protein SecA subunit [K03070; EC 7.4.2.8]
ftsY (LLO_0373): Cell division protein FtsY homolog [K03110]
secB (LLO_0576): putative protein-export protein SecB [K03071]
ffh (LLO_2843): putative signal recognition particle protein Ffh [K03106; EC 3.6.5.4]
tatA (LLO_0142): putative TatA protein(twin arginine translocation) [K03116]
tatB (LLO_0141): putative TatB protein (twin arginine translocation) [K03117]
tatC (LLO_0124): putative Sec-independent protein translocase TatC [K03118]
dotU (LLO_3074): Hypothetical protein of unknown function [K11892]

This pathway is Bacterial secretion system - Legionella longbeachae.
KEGG pathway llo03070
Class: Environmental Information Processing > Membrane transport
